EMBL GEMs Lysinimicrobium subtropicum NBRC 109396: Tyrosine, Tryptophan, and Phenylalanine Metabolism
Organism: Lysinimicrobium subtropicum NBRC 109396
19 reactions and 20 genes.
The model file names no subsystems; reactions are grouped by the subsystem or pathway that their identifiers have in BiGG, VMH, KEGG or MetaCyc, so a group may be only a fragment of its pathway.

1. 3-deoxy-D-arabino-heptulosonate 7-phosphate synthetase, EC 2.5.1.54
   D-Erythrose 4-phosphate + H2O + Phosphoenolpyruvate → 2-Dehydro-3-deoxy-D-arabino-heptonate 7-phosphate + Phosphate  (cytosol)
   Genes: WP_062303597.1

2. 3-dehydroquinate synthase, EC 4.2.3.4
   2-Dehydro-3-deoxy-D-arabino-heptonate 7-phosphate → 3-Dehydroquinate + Phosphate  (cytosol)
   Genes: WP_062306218.1

3. 3-dehydroquinate dehydratase, irreversible, EC 4.2.1.10
   3-Dehydroquinate → 3-Dehydroshikimate + H2O  (cytosol)
   Genes: WP_062306221.1

4. Shikimate dehydrogenase, EC 1.1.1.282
   3-Dehydroshikimate + H+ + NADPH ⇌ NADP+ + Shikimate  (cytosol)
   Genes: WP_062301329.1 or WP_062306189.1

5. Shikimate kinase, EC 2.7.1.71
   ATP + Shikimate → ADP + H+ + Shikimate 5-phosphate  (cytosol)
   Genes: WP_062306214.1

6. 3-phosphoshikimate 1-carboxyvinyltransferase, EC 2.5.1.19
   Phosphoenolpyruvate + Shikimate 5-phosphate ⇌ 5-O-(1-Carboxyvinyl)-3-phosphoshikimate + Phosphate  (cytosol)
   Genes: WP_062306795.1 or WP_082105264.1

7. Chorismate synthase, EC 4.2.3.5
   5-O-(1-Carboxyvinyl)-3-phosphoshikimate → Chorismate + Phosphate  (cytosol)
   Genes: WP_062306679.1

8. Anthranilate synthase, EC 4.1.3.27
   Chorismate + L-Glutamine → Anthranilate + L-Glutamate + H+ + Pyruvate  (cytosol)
   Genes: WP_062306398.1 or WP_062306990.1

9. Anthranilate phosphoribosyltransferase, EC 2.4.2.18
   Anthranilate + 5-Phospho-alpha-D-ribose 1-diphosphate → Diphosphate + N-(5-Phospho-D-ribosyl)anthranilate  (cytosol)
   Genes: WP_062303630.1

10. Phosphoribosylanthranilate isomerase (irreversible), EC 5.3.1.24
   N-(5-Phospho-D-ribosyl)anthranilate → 1-(2-Carboxyphenylamino)-1-deoxy-D-ribulose 5-phosphate  (cytosol)
   Genes: WP_062301449.1

11. Indole-3-glycerol-phosphate synthase, EC 4.1.1.48
   1-(2-Carboxyphenylamino)-1-deoxy-D-ribulose 5-phosphate + H+ → C'-(3-Indolyl)-glycerol 3-phosphate + CO2 + H2O  (cytosol)
   Genes: WP_062306981.1

12. Tryptophan synthase (indoleglycerol phosphate), EC 4.2.1.20
   C'-(3-Indolyl)-glycerol 3-phosphate + L-Serine → Glyceraldehyde 3-phosphate + H2O + L-Tryptophan  (cytosol)
   Genes: WP_062306972.1 and WP_062306977.1

13. Tryptophan synthase (indoleglycerol phosphate), EC 4.2.1.20
   C'-(3-Indolyl)-glycerol 3-phosphate → Glyceraldehyde 3-phosphate + Indole  (cytosol)
   Genes: WP_062306972.1 and WP_062306977.1

14. Tryptophan synthase (indole), EC 4.2.1.20
   Indole + L-Serine → H2O + L-Tryptophan  (cytosol)
   Genes: WP_062306972.1 and WP_062306977.1

15. Phenylalanine transaminase, EC 2.6.1.9
   2-Oxoglutarate + L-Phenylalanine ⇌ L-Glutamate + Phenylpyruvate  (cytosol)
   Genes: WP_062303252.1 or WP_082105223.1

16. Tyrosine transaminase, EC 2.6.1.1, 2.6.1.5, 2.6.1.57
   2-Oxoglutarate + L-Tyrosine ⇌ 3-(4-Hydroxyphenyl)pyruvate + L-Glutamate  (cytosol)
   Genes: WP_062303252.1 or WP_082105223.1

17. Chorismate mutase, EC 5.4.99.5
   Chorismate → Prephenate  (cytosol)
   Genes: WP_062306800.1

18. Prephenate dehydrogenase, EC 1.3.1.12
   NAD+ + Prephenate → 3-(4-Hydroxyphenyl)pyruvate + CO2 + NADH  (cytosol)
   Genes: WP_062306795.1

19. Prephenate dehydratase, EC 4.2.1.91
   H+ + Prephenate → CO2 + H2O + Phenylpyruvate  (cytosol)
   Genes: WP_062304115.1